Pentose phosphate pathway in Allostigmatella erecta

Class: Carbohydrate degradation. Proteins placed by automatic annotation (unreviewed entries).

Sub-pathway: D-glyceraldehyde 3-phosphate and beta-D-fructose 6-phosphate from D-ribose 5-phosphate and D-xylulose 5-phosphate (non-oxidative stage)
Step 2 of 3: transaldolase (EC 2.2.1.2). Genes: tal (SAMN05443639_101788, A0A1I0ARV0)
  D-sedoheptulose 7-phosphate + D-glyceraldehyde 3-phosphate = D-erythrose 4-phosphate + beta-D-fructose 6-phosphate [RHEA:17053]

Sub-pathway: D-ribulose 5-phosphate from D-glucose 6-phosphate (oxidative stage)
Step 1 of 3: glucose-6-phosphate dehydrogenase (NADP(+)) (EC 1.1.1.49); glucose-6-phosphate dehydrogenase [NAD(P)(+)] (EC 1.1.1.363). Genes: zwf (SAMN05443639_104416, A0A1I0HAS5)
  D-glucose 6-phosphate + NADP(+) = 6-phospho-D-glucono-1,5-lactone + NADPH + H(+) [RHEA:15841]
Step 2 of 3: 6-phosphogluconolactonase (EC 3.1.1.31). Genes: pgl (SAMN05443639_104415, A0A1I0HAL3)
  6-phospho-D-glucono-1,5-lactone + H2O = 6-phospho-D-gluconate + H(+) [RHEA:12556]
Step 3 of 3: phosphogluconate dehydrogenase (NADP(+)-dependent, decarboxylating) (EC 1.1.1.44). Genes: SAMN05443639_104414 (A0A1I0HAH0)
  6-phospho-D-gluconate + NADP(+) = D-ribulose 5-phosphate + CO2 + NADPH [RHEA:10116]
